CRISPR-Cas system in Sulfurospirillum barnesii SES-3

Genome GCF_000265295.1 (Campylobacterota); 8 of 46 orthologous groups present.

- Cas3, CRISPR-Cas type I system-associated endonuclease/helicase Cas3 (COG1203): SULBA_RS04755 (WP_014769137.1, 861 aa)
- Cas2, CRISPR/Cas system-associated endoribonuclease Cas2 (COG1343): SULBA_RS04770 (WP_014769140.1, 103 aa)
- Cas4, CRISPR/Cas system-associated exonuclease Cas4, RecB family (COG1468): SULBA_RS04760 (WP_014769138.1, 162 aa)
- Cas1, CRISPR-Cas system-associated integrase Cas1 (COG1518): SULBA_RS04765 (WP_014769139.1, 334 aa)
- Cas6, CRISPR/Cas system endoribonuclease Cas6, RAMP superfamily (COG1583): SULBA_RS04735 (WP_014769133.1, 238 aa)
- Cas5, CRISPR/Cas system-associated protein Cas5, RAMP superfamily (COG1688): SULBA_RS04750 (WP_014769136.1, 247 aa)
- Cas7, CRISPR-Cas system type I effector complex subunit Cas7,  RAMP superfamily (COG3649): SULBA_RS04745 (WP_014769135.1, 349 aa)
- Cas8b1, CRISPR-Cas system type I-B effector complex large subunit Cas8b1 (COG5938): SULBA_RS04740 (WP_014769134.1, 670 aa)
Not found in this genome: Csm5 (COG1332), Cmr4 (COG1336), Csm3 (COG1337), Cas10 (COG1353), Cmr1 (COG1367), Csm2 (COG1421), Csx1 (COG1517), Csm4 (COG1567), Cmr6 (COG1604), Cmr3 (COG1769), Cas7 (COG1857), Cas3 (COG2254), Cmr5 (COG3337), Csa3 (COG3415), Cas9 (COG3513), Csm6 (COG4006), Cas4 (COG4343), Cas6a (COG5551), Cas10d (COG5930), Cas12a (COG5931), Cas3f (COG5932), Cas5f (COG5933), Cas6e (COG5934), Cas6f (COG5935), Cas7f (COG5936), Cas8a4 (COG5937), Cas8b2 (COG5939), Cas8b3 (COG5940), Cas8c (COG5941), Cas8e (COG5942), Cas8f (COG5943), Cas8g1 (COG5944), Csb1gr7 (COG5945), Csb5gr5 (COG5946), Csc1gr5 (COG5947), Csc2gr7 (COG5948), Cse2gr11 (COG5949), Csx10gr5 (COG5950)
